16S rRNA modification in Alysiella filiformis DSM 16848

Genome GCF_020162295.1 (Betaproteobacteria); 11 of 16 orthologous groups present.

- RsmA, 16S rRNA A1518 and A1519 N6-dimethyltransferase RsmA/KsgA/DIM1 (COG0030; EC 2.1.1.182): JF568_RS03315 (WP_097114147.1, 259 aa)
- RsmB, 16S rRNA C967 or C1407 C5-methylase, RsmB/RsmF family (COG0144; EC 2.1.1.176): JF568_RS00770 (WP_097114755.1, 418 aa), JF568_RS06750 (WP_097114540.1, 418 aa)
- RsmD, 16S rRNA G966 N2-methylase RsmD (COG0742; EC 2.1.1.171): JF568_RS06010 (WP_097114926.1, 194 aa)
- RsmE, 16S rRNA U1498 N3-methylase RsmE (COG1385; EC 2.1.1.193): JF568_RS09935 (WP_097113323.1, 240 aa)
- RsmG, 16S rRNA G527 N7-methylase RsmG (COG0357; EC 2.1.1.170): JF568_RS10550 (WP_097113509.1, 211 aa)
- RmsH, 16S rRNA C1402 N4-methylase RsmH (COG0275; EC 2.1.1.199): JF568_RS09855 (WP_097113306.1, 319 aa)
- RsmI, 16S rRNA C1402 (ribose-2'-O) methylase RsmI (COG0313; EC 2.1.1.198): JF568_RS07575 (WP_224446413.1, 290 aa), JF568_RS07770 (WP_097113719.1, 235 aa)
- RimM, 16S rRNA maturation factor RimM (COG0806): JF568_RS08490 (WP_097114049.1, 169 aa)
- RsuA, 16S rRNA U516 or 23S rRNA U2605 pseudouridylate synthase RsuA (COG1187; EC 5.4.99.19): JF568_RS00015 (WP_097113171.1, 227 aa), JF568_RS02380 (WP_097113600.1, 247 aa), JF568_RS02550 (WP_097113675.1, 365 aa), JF568_RS10980 (WP_218839688.1, 186 aa)
- YbeY, 16S rRNA maturation RNase YbeY (COG0319): JF568_RS03305 (WP_097114146.1, 171 aa)
- RlmE, 16S rRNA U1369 methylase RlmE/FtsJ (COG0293): JF568_RS02015 (WP_097113539.1, 206 aa)
Not found in this genome: RsmC (COG2813), IMP4 (COG2136), Nop10 (COG2260), Tsr3 (COG2042), GAR1 (COG3277)
